Pathway: Butanoate metabolism - Chromobacterium paludis
KEGG pathway chrm00650
Organism: Chromobacterium paludis (Prokaryotes > Bacteria > Betaproteobacteria > Chromobacterium)
Projected from a reference pathway through KEGG orthologs, so not all of it need apply to this organism.
Class: Metabolism > Carbohydrate metabolism

Ketone body biosynthesis, acetyl-CoA => acetoacetate/3-hydroxybutyrate/acetone (module M00088, partly present)
1) Acetyl-CoA <=> Acetoacetyl-CoA. 2 Acetyl-CoA <=> CoA + Acetoacetyl-CoA (R00238, EC 2.3.1.9). Catalysed by acetyl-CoA C-acetyltransferase: FYK34_05735, FYK34_08160.
2) Acetoacetyl-CoA + Acetyl-CoA => (S)-3-Hydroxy-3-methylglutaryl-CoA. Reaction R01978. No gene is listed for this step.
3) (S)-3-Hydroxy-3-methylglutaryl-CoA => Acetoacetate + Acetyl-CoA. (S)-3-Hydroxy-3-methylglutaryl-CoA <=> Acetyl-CoA + Acetoacetate (R01360, EC 4.1.3.4). Catalysed by hydroxymethylglutaryl-CoA lyase: FYK34_03895.
4) Acetoacetate <=> (R)-3-Hydroxybutanoate. (R)-3-Hydroxybutanoate + NAD+ <=> Acetoacetate + NADH + H+ (R01361, EC 1.1.1.30). Catalysed by 3-hydroxybutyrate dehydrogenase: FYK34_15305.
5) From the product of step 3: Acetoacetate => Acetone. Acetoacetate <=> Acetone + CO2 (R01366, EC 4.1.1.4). Catalysed by acetoacetate decarboxylase: FYK34_12015.

GABA (gamma-Aminobutyrate) shunt (module M00027, partly present)
1) L-Glutamate => 4-Aminobutanoate. Reaction R00261. No gene is listed for this step.
2) 4-Aminobutanoate <=> Succinate semialdehyde. 4-Aminobutanoate + 2-Oxoglutarate <=> Succinate semialdehyde + L-Glutamate (R01648, EC 2.6.1.19). Catalysed by 4-aminobutyrate aminotransferase: gabT (FYK34_14325).
3) Succinate semialdehyde => Succinate. Succinate semialdehyde + NAD+ + H2O <=> Succinate + NADH + H+ (R00713, EC 1.2.1.16, 1.2.1.24). Catalysed by succinate-semialdehyde dehydrogenase / glutarate-semialdehyde dehydrogenase: gabD (FYK34_14330); succinate-semialdehyde dehydrogenase: FYK34_19800. Alternatively: Succinate semialdehyde + NADP+ + H2O <=> Succinate + NADPH + H+ (R00714, EC 1.2.1.16, 1.2.1.79). Catalysed by succinate-semialdehyde dehydrogenase / glutarate-semialdehyde dehydrogenase: gabD; succinate-semialdehyde dehydrogenase: FYK34_19800.

Further reactions
- Acetoacetate => Acetoacetyl-CoA. ATP + Acetoacetate + CoA <=> AMP + Diphosphate + Acetoacetyl-CoA (R01357, EC 6.2.1.16). Catalysed by acetoacetyl-CoA synthetase: FYK34_03890.
- Succinate <=> Fumarate. Quinone + Succinate <=> Hydroquinone + Fumarate (R02164, EC 1.3.5.1). Catalysed by succinate dehydrogenase flavoprotein subunit: sdhA (FYK34_00965); succinate dehydrogenase iron-sulfur subunit: FYK34_00970; succinate dehydrogenase cytochrome b subunit: sdhC (FYK34_00955); succinate dehydrogenase membrane anchor subunit: sdhD (FYK34_00960); succinate dehydrogenase flavoprotein subunit: frdA (FYK34_11225); succinate dehydrogenase iron-sulfur subunit: FYK34_11220; succinate dehydrogenase subunit C: FYK34_11215; succinate dehydrogenase subunit D: frdD (FYK34_11210).
- Pyruvate => Acetyl-CoA. Acetyl-CoA + Formate <=> CoA + Pyruvate (R00212, EC 2.3.1.54). Catalysed by formate C-acetyltransferase: pflB (FYK34_02360).
- Pyruvate => (S)-2-Acetolactate. (S)-2-Acetolactate + CO2 <=> 2 Pyruvate (R00226, EC 2.2.1.6). Catalysed by acetolactate synthase I/II/III large subunit: ilvB (FYK34_15785); acetolactate synthase I/III small subunit: ilvN (FYK34_15780).
- Butanal => Butanoyl-CoA. Butanal + CoA + NAD+ <=> Butanoyl-CoA + NADH + H+ (R01172, EC 1.2.1.10). Catalysed by acetaldehyde dehydrogenase / alcohol dehydrogenase: adhE (FYK34_01310).
- (S)-3-Hydroxybutanoyl-CoA <=> Acetoacetyl-CoA. (S)-3-Hydroxybutanoyl-CoA + NAD+ <=> Acetoacetyl-CoA + NADH + H+ (R01975, EC 1.1.1.35). Catalysed by 3-hydroxyacyl-CoA dehydrogenase: FYK34_05440.
- (S)-3-Hydroxybutanoyl-CoA <=> Acetoacetyl-CoA. (S)-3-Hydroxybutanoyl-CoA + NADP+ <=> Acetoacetyl-CoA + NADPH + H+ (R01976, EC 1.1.1.157). Catalysed by 3-hydroxybutyryl-CoA dehydrogenase: FYK34_08170.
- (R)-3-Hydroxybutanoyl-CoA <=> Acetoacetyl-CoA. (R)-3-Hydroxybutanoyl-CoA + NADP+ <=> Acetoacetyl-CoA + NADPH + H+ (R01977, EC 1.1.1.36). Catalysed by acetoacetyl-CoA reductase: phbB (FYK34_07360).
- (R)-3-Hydroxybutanoyl-CoA <=> Crotonoyl-CoA. (R)-3-Hydroxybutanoyl-CoA <=> Crotonoyl-CoA + H2O (R03027, EC 4.2.1.55). Catalysed by 3-hydroxybutyryl-CoA dehydratase: FYK34_13885.
- (R)-3-Hydroxybutanoyl-CoA <=> Poly-beta-hydroxybutyrate. n (R)-3-Hydroxybutanoyl-CoA <=> Poly-beta-hydroxybutyrate + n CoA (R04254, EC 2.3.1.304). Catalysed by poly[(R)-3-hydroxyalkanoate] polymerase subunit PhaC: phaC (FYK34_05740), FYK34_13485.
